Organism: Evansella cellulosilytica DSM 2522. Proteins placed by automatic annotation (unreviewed entries).

Sub-pathway: D-ribulose 5-phosphate from D-glucose 6-phosphate (oxidative stage)
Step 1 of 3: glucose-6-phosphate dehydrogenase (NADP(+)) (EC 1.1.1.49); glucose-6-phosphate dehydrogenase [NAD(P)(+)] (EC 1.1.1.363). Genes: zwf (Bcell_3667, E6TT00), zwf (Bcell_1992, E6U0D8)
  D-glucose 6-phosphate + NADP(+) = 6-phospho-D-glucono-1,5-lactone + NADPH + H(+) [RHEA:15841]
Step 3 of 3: phosphogluconate dehydrogenase (NADP(+)-dependent, decarboxylating) (EC 1.1.1.44). Genes: Bcell_3669 (E6TT02)
  6-phospho-D-gluconate + NADP(+) = D-ribulose 5-phosphate + CO2 + NADPH [RHEA:10116]

Pathway: pentose phosphate pathway (carbohydrate degradation) in Evansella cellulosilytica DSM 2522.
